Glycine, serine, alanine, and threonine metabolism in Enterococcus faecalis ERR2221315
Subsystem of AGORA2 Enterococcus faecalis ERR2221315, a genome-scale metabolic model of Enterococcus faecalis ERR2221315, version 2.01. It holds 10 reactions and 8 genes.

- L-aspartate + ATP -> 4-Phospho-L-aspartate + ADP in the cytosol. aspartate kinase, irreversible, encoded by ERR2221315.contigs.RAST.CDS.2128.
- L-Aspartate 4-semialdehyde + NADP+ + phosphate <-> 4-Phospho-L-aspartate + H+ + NADPH in the cytosol. aspartate-semialdehyde dehydrogenase (EC 1.2.1.11), encoded by ERR2221315.contigs.RAST.CDS.1872. MetaNetX MNXR832.
- S-Aminomethyldihydrolipoylprotein + 5,6,7,8-Tetrahydrofolate -> Dihydrolipolprotein + 5,10-Methylenetetrahydrofolate + Ammonium in the cytosol. glycine cleavage complex (EC 2.1.2.10), encoded by unknown gene and ERR2221315.contigs.RAST.CDS.1233. MetaNetX MNXR82977.
- Dihydrolipolprotein + NAD+ -> H+ + Lipoylprotein + NADH in the cytosol. glycine-cleavage complex (EC 1.8.1.4), encoded by (unknown gene and ERR2221315.contigs.RAST.CDS.1233) or (ERR2221315.contigs.RAST.CDS.1233 and unknown genes. MetaNetX MNXR2572.
- L-serine + 5,6,7,8-Tetrahydrofolate <-> Glycine + H2O + 5,10-Methylenetetrahydrofolate in the cytosol. Glycine Hydroxymethyltransferase, Reversible (EC 2.1.2.1), encoded by ERR2221315.contigs.RAST.CDS.1247. Rhea 15484; KEGG R00945; MetaNetX MNXR100142.
- L-homoserine + NAD+ <-> L-Aspartate 4-semialdehyde + H+ + NADH in the cytosol. homoserine dehydrogenase (NADH) (EC 1.1.1.3), encoded by ERR2221315.contigs.RAST.CDS.2335. MetaNetX MNXR3044.
- L-homoserine + NADP+ <-> L-Aspartate 4-semialdehyde + H+ + NADPH in the cytosol. homoserine dehydrogenase (NADPH) (EC 1.1.1.3), encoded by ERR2221315.contigs.RAST.CDS.2335. MetaNetX MNXR3045.
- ATP + L-homoserine -> ADP + H+ + O-phosphonato-L-homoserine(2-) in the cytosol. homoserine kinase (EC 2.7.1.39), encoded by ERR2221315.contigs.RAST.CDS.2333. Rhea 13988; KEGG R01771; MetaNetX MNXR100737.
- H2O + O-phosphonato-L-homoserine(2-) -> phosphate + L-threonine in the cytosol. Threonine Synthase (EC 4.2.3.1), encoded by ERR2221315.contigs.RAST.CDS.2334. KEGG R01466; MetaNetX MNXR104846.
- Pyruvate + L-serine <-> L-alanine + 3-hydroxypyruvate in the cytosol. serine-pyruvate aminotransferase (EC 2.6.1.51), encoded by ERR2221315.contigs.RAST.CDS.1022 and ERR2221315.contigs.RAST.CDS.1022. KEGG R00585; MetaNetX MNXR104504.

Genes: ERR2221315.contigs.RAST.CDS.1872, ERR2221315.contigs.RAST.CDS.2128, ERR2221315.contigs.RAST.CDS.1233, ERR2221315.contigs.RAST.CDS.1247, ERR2221315.contigs.RAST.CDS.2335, ERR2221315.contigs.RAST.CDS.2333, ERR2221315.contigs.RAST.CDS.1022, ERR2221315.contigs.RAST.CDS.2334